# Antigen processing and presentation - Pongo pygmaeus (Bornean orangutan)
KEGG pathway ppyg04612
Organism: Pongo pygmaeus (Bornean orangutan) (Eukaryotes > Animals > Mammals > Primates)
Genes are placed on KEGG's reference pathway by orthology. The organism may not use every step.
Class: Organismal Systems > Immune system

Interactions and regulation (reference wiring, genes placed by orthology):
Key: -> activation, -| inhibition, => induced expression, =| repressed expression, --- binding, -+- dissociation, ..> indirect effect, -/- lost interaction, ... state change.
IFNG -> PSME1/PSME2/PSME3
TNF -> PSME1/PSME2/PSME3
TAPBP --- 129037895 [MHC1] group (129037895 [MHC1], 129038112 [MHC1], 129038113 [MHC1], 129038117 [MHC1], 129038150 [MHC1], 129039297 [MHC1], 129039300 [MHC1], 129039301 [MHC1], 129039302 [MHC1], 129039303 [MHC1], 134739790 [MHC1]); TAP1/TAP2
129037895 [MHC1] group ... 129037895 [MHC1] group
129037895 [MHC1] group -> 129040062 [TRBV] group (129040062 [TRBV], 129041607 [TRBV], 129041621 [TRBV], 129041626 [TRBV]); KLRD1 group (KLRD1, KLRC1, KLRC2, KLRC4, 129020019 [KIR3DL], 129020026 [KIR3DL], 129020027 [KIR3DL], 129020031 [KIR3DL], 129020032 [KIR3DL], 129020033 [KIR2DL1_2_3])
CD8A/CD8B --- 129037895 [MHC1] group
LGMN -> CD74
CD74 ... CD74
CTSB group (CTSB, CTSL, CTSS, 129044604 [CTSL]) -> CD74
129038027 [MHC2] group (129038027 [MHC2], 129038028 [MHC2], 129038029 [MHC2], 129038031 [MHC2], 129038032 [MHC2], 129038210 [MHC2], 129038211 [MHC2], 129038212 [MHC2], 129039023 [MHC2], 129039456 [MHC2], 129039458 [MHC2], 129039459 [MHC2], 129039460 [MHC2], 129039609 [MHC2], 129039611 [MHC2]) -> CD74
CD4 --- 129038027 [MHC2] group
129038027 [MHC2] group -> 129040062 [TRBV] group
CIITA -> RFX5/RFXANK/RFXAP; CREB1; NFYA group (NFYA, NFYB, NFYC, 129043497 [NFYC])
129038027 [MHC2] group ... 129038027 [MHC2] group

Genes:
CTSB (129042748): (RefSeq) cathepsin B isoform X1 [K01363; EC 3.4.22.1]
CTSL (129044603): (RefSeq) procathepsin L isoform X1 [K01365; EC 3.4.22.15]
129044604: putative inactive cathepsin L-like protein CTSL3P [K01365; EC 3.4.22.15]
CTSS (129029728): (RefSeq) cathepsin S [K01368; EC 3.4.22.27]
LGMN (129012891): (RefSeq) legumain isoform X1 [K01369; EC 3.4.22.34]
TNF (129038427): (RefSeq) tumor necrosis factor isoform X1 [K03156]
HSPA8 (129007342): (RefSeq) heat shock cognate 71 kDa protein [K03283]
HSPA6 (129036138): (RefSeq) heat shock 70 kDa protein 6 [K03283]
HSPA1L (129038954): (RefSeq) heat shock 70 kDa protein 1-like [K03283]
HSPA1A (129038955): (RefSeq) heat shock 70 kDa protein 1A [K03283]
HSPA1B (129038956): (RefSeq) heat shock 70 kDa protein 1B [K03283]
129040698: LOW QUALITY PROTEIN: heat shock cognate 71 kDa protein-like [K03283]
HSP90AA1 (129012591): (RefSeq) heat shock protein HSP 90-alpha [K04079]
129034791: LOW QUALITY PROTEIN: heat shock protein HSP 90-beta-like [K04079]
HSP90AB1 (129037889): (RefSeq) heat shock protein HSP 90-beta [K04079]
IFNG (129010659): (RefSeq) interferon gamma [K04687]
TAP1 (129038174): (RefSeq) antigen peptide transporter 1 [K05653; EC 7.4.2.14]
TAP2 (129038030): (RefSeq) antigen peptide transporter 2 [K05654; EC 7.4.2.14]
CREB1 (129031993): cyclic AMP-responsive element-binding protein 1 [K05870]
CD4 (129010352): T-cell surface glycoprotein CD4 [K06454]
CD8A (129030444): T-cell surface glycoprotein CD8 alpha chain [K06458]
CD8B (129030443): T-cell surface glycoprotein CD8 beta chain [K06459]
CD74 (129036561): CD74 antigen [K06505]
KLRD1 (129009764): (RefSeq) natural killer cells antigen CD94 isoform X1 [K06516]
KLRC1 (129010158): (RefSeq) NKG2-A\/NKG2-B type II integral membrane protein [K06541]
PSME1 (129012846): proteasome activator subunit 1 (PA28 alpha) [K06696]
PSME2 (129012860): proteasome activator subunit 2 (PA28 beta) [K06697]
PSME3 (129017300): proteasome activator subunit 3 (PA28 gamma) [K06698]
129037895: MHC class I antigen [K06751]
129038112: MHC class I antigen [K06751]
129038113: MHC class I antigen [K06751]
129038117: MHC class I antigen [K06751]
129038150: MHC class I antigen [K06751]
129039297: MHC class I antigen [K06751]
129039300: MHC class I antigen [K06751]
129039301: MHC class I antigen [K06751]
129039302: MHC class I antigen [K06751]
129039303: MHC class I antigen [K06751]
134739790: MHC class I antigen [K06751]
129038027: MHC class II antigen [K06752]
129038028: MHC class II antigen [K06752]
129038029: MHC class II antigen [K06752]
129038031: MHC class II antigen [K06752]
129038032: MHC class II antigen [K06752]
129038210: MHC class II antigen [K06752]
129038211: MHC class II antigen [K06752]
129038212: MHC class II antigen [K06752]
129039023: MHC class II antigen [K06752]
129039456: MHC class II antigen [K06752]
129039458: MHC class II antigen [K06752]
129039459: MHC class II antigen [K06752]
129039460: MHC class II antigen [K06752]
129039609: MHC class II antigen [K06752]
129039611: MHC class II antigen [K06752]
129020019: killer cell immunoglobulin-like receptor 3DL [K07980]
129020026: killer cell immunoglobulin-like receptor 3DL [K07980]
129020027: killer cell immunoglobulin-like receptor 3DL [K07980]
129020031: killer cell immunoglobulin-like receptor 3DL [K07980]
129020032: killer cell immunoglobulin-like receptor 3DL [K07980]
129020033: killer cell immunoglobulin-like receptor 2DL1/2/3 [K07981]
CANX (129037366): (RefSeq) calnexin isoform X2 [K08054]
B2M (129014027): beta-2-microglobulin [K08055]
PDIA3 (129014642): (RefSeq) protein disulfide-isomerase A3 [K08056; EC 5.3.4.1]
CALR (129020180): (RefSeq) calreticulin [K08057]
TAPBP (129039492): TAP binding protein (tapasin) [K08058]
IFI30 (129020277): interferon, gamma-inducible protein 30 [K08059]
CIITA (129015301): (RefSeq) MHC class II transactivator isoform X1 [K08060; EC 2.7.11.1]
RFX5 (129027808): regulatory factor X 5 [K08061]
RFXANK (129020543): regulatory factor X-associated ankyrin-containing protein [K08062]
RFXAP (129011463): regulatory factor X-associated protein [K08063]
NFYA (129038259): nuclear transcription factor Y, alpha [K08064]
NFYB (129010220): nuclear transcription Y subunit beta [K08065]
NFYC (129039246): nuclear transcription factor Y, gamma [K08066]
129043497: nuclear transcription factor Y, gamma [K08066]
HSPA4 (129036391): heat shock 70kDa protein 4 [K09489]
129044022: LOW QUALITY PROTEIN: endoplasmic reticulum chaperone BiP-like [K09490; EC 5.6.1.10]
HSPA5 (129044388): (RefSeq) endoplasmic reticulum chaperone BiP [K09490; EC 5.6.1.10]
129040062: T-cell receptor beta chain V region [K10785]
129041607: T-cell receptor beta chain V region [K10785]
129041621: T-cell receptor beta chain V region [K10785]
129041626: T-cell receptor beta chain V region [K10785]
KLRC2 (129010157): (RefSeq) NKG2-C type II integral membrane protein isoform X1 [K24233]
KLRC4 (129010156): (RefSeq) LOW QUALITY PROTEIN: NKG2-F type II integral membrane protein [K24234]
HSPA2 (129013318): heat shock 70kDa protein 2 [K26598]
TAPBPL (129010018): tapasin-related protein [K28445]
